Organism: Saccharopolyspora dendranthemae. Proteins placed by automatic annotation (unreviewed entries).

Member: phosphogluconate dehydratase (EC 4.2.1.12). Genes: edd (FHU35_14400, A0A561U428)
  6-phospho-D-gluconate = 2-dehydro-3-deoxy-6-phospho-D-gluconate + H2O [RHEA:17277]

Pathway: Entner-Doudoroff pathway (carbohydrate metabolism) in Saccharopolyspora dendranthemae.
